A KEGG organism pathway
Organism: Moellerella wisconsensis (Prokaryotes > Bacteria > Enterobacteria > Moellerella)
Derived from the reference map by orthology, which does not show that the pathway is active here.

Reactions
1D-myo-Inositol 3-phosphate => myo-Inositol. 1D-myo-Inositol 3-phosphate + H2O <=> myo-Inositol + Orthophosphate (R01187, EC 3.1.3.25). Catalysed by myo-inositol-1(or 4)-monophosphatase: suhB (MNY66_10430).
Inositol 1-phosphate => myo-Inositol. Inositol 1-phosphate + H2O <=> myo-Inositol + Orthophosphate (R01185, EC 3.1.3.25). Catalysed by myo-inositol-1(or 4)-monophosphatase: suhB.
Glycerone phosphate => D-Glyceraldehyde 3-phosphate. D-Glyceraldehyde 3-phosphate <=> Glycerone phosphate (R01015, EC 5.3.1.1). Catalysed by triosephosphate isomerase (TIM): tpiA (MNY66_15410).
myo-Inositol 4-phosphate => myo-Inositol. myo-Inositol 4-phosphate + H2O <=> myo-Inositol + Orthophosphate (R01186, EC 3.1.3.25). Catalysed by myo-inositol-1(or 4)-monophosphatase: suhB.

Name of this pathway: Inositol phosphate metabolism - Moellerella wisconsensis
KEGG pathway mwi00562
Class: Metabolism > Carbohydrate metabolism
